Organism: Actinomadura luteofluorescens. Proteins placed by automatic annotation (unreviewed entries).

Member: glucosamine-1-phosphate N-acetyltransferase (EC 2.3.1.157); UDP-N-acetylglucosamine diphosphorylase (EC 2.7.7.23). Genes: glmU (BJY14_002806, A0A7Y9JFP7)
  alpha-D-glucosamine 1-phosphate + acetyl-CoA = N-acetyl-alpha-D-glucosamine 1-phosphate + CoA + H(+) [RHEA:13725]
  N-acetyl-alpha-D-glucosamine 1-phosphate + UTP + H(+) = UDP-N-acetyl-alpha-D-glucosamine + diphosphate [RHEA:13509]

Pathway: LPS lipid A biosynthesis (bacterial outer membrane biogenesis) in Actinomadura luteofluorescens.
